pcdh1g1
Organism: Danio rerio

Ligands in cell-cell communication lists:
pcdh1g1: listed by ConnectomeDB2025; inferred from the human pair; PMID 25171406, 27068704, 35253643